Atp1a3
Organism: Mus musculus (translated from human by orthology)
Identifier: Q6PIC6
Protein name: Sodium/potassium-transporting ATPase subunit alpha-3

Regulation collected from pathway and interaction resources:
1. Agrn acts on Atp1a3 [CellTalkDB, Fantom5, Ramilowski2015, STRING, connectomeDB2020, iTALK; PMID 16630822]
2. Signalling regulators without a cited paper, each acts on Atp1a3: Atm [SPIKE]
3. Sp1 induces transcription of Atp1a3 [DoRothEA-A, ExTRI, PAZAR, RegNetwork, TFactS, TRED, TRRD, DoRothEA confidence A; PMID 15462673, 24219545]
4. Sp3 (Transcription factor Sp3) induces transcription of Atp1a3 [ExTRI, PAZAR, TFactS; PMID 24219545, 15462673]
5. Sp4 induces transcription of Atp1a3 [ExTRI, PAZAR; PMID 24219545, 15462673]
6. Nfyb (Nuclear transcription factor Y subunit beta) regulates transcription of Atp1a3 [PAZAR; PMID 15462673]
7. Binding partners, no direction known: Atxn1 [HPRD, SPIKE; PMID 16713569]